Organism: Avicennia marina
Source: MapMan bin assignment (PLAZA 5.0)

Beta-1,3-galactosidase (2):
MSTRG.23670, MSTRG.2818

MapMan bin: Cell wall organisation > hemicellulose > arabinogalactan > modification
Identifier: 21.2.5.2
Parent bin: Cell wall organisation > hemicellulose > arabinogalactan
Child terms with annotated genes: Cell wall organisation > hemicellulose > arabinogalactan > modification > beta-1,3-galactosidase (GH43) (2)
